MapMan bin: Protein biosynthesis > aminoacyl-tRNA synthetase activities > tryptophan-tRNA ligase
Species: Capsicum annuum
Database: MapMan bin assignment (PLAZA 5.0)
Identifier: 17.2.20
Parent bin: Protein biosynthesis > aminoacyl-tRNA synthetase activities

Genes assigned to this bin (2):
- CAN.G195.16
- CAN.G208.66
